# Protein modification > lipidation > Cys-linked prenylation > type-I protein prenyltransferase heterodimer > subunit alpha

Organism: Physcomitrium patens
Source: MapMan bin assignment (MapMan store resource 542)

Genes assigned to this bin (1):
- pp3c9_24240v3.1

Identifier: 18.3.2.1.1
Parent bin: Protein modification > lipidation > Cys-linked prenylation > type-I protein prenyltransferase heterodimer
